L-proline degradation into L-glutamate in Algorimicrobium algoritergicola

Class: Amino-acid degradation. Proteins placed by automatic annotation (unreviewed entries).

Sub-pathway: L-glutamate from L-proline
Step 2 of 2: L-glutamate gamma-semialdehyde dehydrogenase (EC 1.2.1.88). Genes: pruA (ES675_10540, A0A5D0QUX2)
  L-glutamate 5-semialdehyde + NAD(+) + H2O = L-glutamate + NADH + 2 H(+) [RHEA:30235]
